Organism: Elsinoe ampelina. Proteins placed by automatic annotation (unreviewed entries).

Sub-pathway: D-ribose 5-phosphate from D-ribulose 5-phosphate (non-oxidative stage)
Step 1 of 1: ribose-5-phosphate isomerase (EC 5.3.1.6). Genes: BDZ85DRAFT_271999 (A0A6A6GM60)
  aldehydo-D-ribose 5-phosphate = D-ribulose 5-phosphate [RHEA:14657]

Sub-pathway: D-glyceraldehyde 3-phosphate and beta-D-fructose 6-phosphate from D-ribose 5-phosphate and D-xylulose 5-phosphate (non-oxidative stage)
Step 2 of 3: transaldolase (EC 2.2.1.2). Genes: BDZ85DRAFT_234262 (A0A6A6GEJ2), BDZ85DRAFT_317008 (A0A6A6GJR5)
  D-sedoheptulose 7-phosphate + D-glyceraldehyde 3-phosphate = D-erythrose 4-phosphate + beta-D-fructose 6-phosphate [RHEA:17053]

Sub-pathway: D-ribulose 5-phosphate from D-glucose 6-phosphate (oxidative stage)
Step 1 of 3: glucose-6-phosphate dehydrogenase (NADP(+)) (EC 1.1.1.49); glucose-6-phosphate dehydrogenase [NAD(P)(+)] (EC 1.1.1.363). Genes: BDZ85DRAFT_268142 (A0A6A6G234)
  D-glucose 6-phosphate + NADP(+) = 6-phospho-D-glucono-1,5-lactone + NADPH + H(+) [RHEA:15841]
Step 2 of 3: 6-phosphogluconolactonase (EC 3.1.1.31). Genes: BDZ85DRAFT_259443 (A0A6A6GGX0)
  6-phospho-D-glucono-1,5-lactone + H2O = 6-phospho-D-gluconate + H(+) [RHEA:12556]
Step 3 of 3: phosphogluconate dehydrogenase (NADP(+)-dependent, decarboxylating) (EC 1.1.1.44). Genes: BDZ85DRAFT_208265 (A0A6A6FY12), BDZ85DRAFT_132065 (A0A6A6G7L0)
  6-phospho-D-gluconate + NADP(+) = D-ribulose 5-phosphate + CO2 + NADPH [RHEA:10116]

Sub-pathway: D-xylulose 5-phosphate from D-ribulose 5-phosphate (non-oxidative stage)
Step 1 of 1: ribulose-phosphate 3-epimerase (EC 5.1.3.1). Genes: BDZ85DRAFT_256387 (A0A6A6GLM8)
  D-ribulose 5-phosphate = D-xylulose 5-phosphate [RHEA:13677]

Pathway: pentose phosphate pathway (carbohydrate degradation) in Elsinoe ampelina.
